Organism: Aspergillus welwitschiae. Proteins placed by automatic annotation (unreviewed entries).

Member: lycopene beta-cyclase (EC 5.5.1.19); 15-cis-phytoene synthase (EC 2.5.1.32). Genes: BDQ94DRAFT_160939 (A0A3F3PVU2)
  all-trans-lycopene = gamma-carotene [RHEA:32219]
  gamma-carotene = all-trans-beta-carotene [RHEA:32239]
  2 (2E,6E,10E)-geranylgeranyl diphosphate = 15-cis-phytoene + 2 diphosphate [RHEA:34475]

Pathway: beta-carotene biosynthesis (carotenoid biosynthesis) in Aspergillus welwitschiae.
